Pentose and glucuronate interconversion in Cellulosilyticum lentocellum DSM 5427

Class: Carbohydrate metabolism. Proteins placed by automatic annotation (unreviewed entries).

Member: mannonate dehydratase (EC 4.2.1.8). Genes: uxuA (Clole_0560, F2JM85)
  D-mannonate = 2-dehydro-3-deoxy-D-gluconate + H2O [RHEA:20097]
Member: glucuronate isomerase (EC 5.3.1.12). Genes: uxaC (Clole_1214, F2JGI7)
  aldehydo-D-galacturonate = keto-D-tagaturonate [RHEA:27702]
  D-glucuronate = D-fructuronate [RHEA:13049]
